Organism: Beta vulgaris subsp. vulgaris
Source: MapMan bin assignment (MapMan store resource 534)

Genes assigned to this bin (4):
bv8_183000_wsix, bv8_195540_xqtd, bv2_043470_mpia, bv7_167480_hucm

MapMan bin: Chromatin organisation > nucleosome remodeling > SWI/SNF chromatin remodeling complexes > plant-specific components > component LUH
Identifier: 12.4.1.3.4
Parent bin: Chromatin organisation > nucleosome remodeling > SWI/SNF chromatin remodeling complexes > plant-specific components
